A KEGG organism pathway
Organism: Vibrio pelagius (Prokaryotes > Bacteria > other Gammaproteobacteria > Vibrio)
Genes are placed on KEGG's reference pathway by orthology. The organism may not use every step.

Genes:
* mutS (LZI70_09425): DNA mismatch repair protein MutS [K03555]
* mutL (LZI70_05675): DNA mismatch repair endonuclease MutL [K03572]
* mutH (LZI70_04500): DNA mismatch repair endonuclease MutH [K03573]
* uvrD (LZI70_07310): DNA helicase II [K03657; EC 5.6.2.4]
* sbcB (LZI70_13415): exodeoxyribonuclease I [K01141; EC 3.1.11.1]
* xseA (LZI70_04000): exodeoxyribonuclease VII large subunit [K03601; EC 3.1.11.6]
* xseB (LZI70_10335): exodeoxyribonuclease VII small subunit [K03602; EC 3.1.11.6]
* recJ (LZI70_04530): single-stranded-DNA-specific exonuclease RecJ [K07462; EC 3.1.-.-]
* LZI70_05400: single-stranded DNA-binding protein [K03111]
* dnaE (LZI70_10645): DNA polymerase III subunit alpha [K02337; EC 2.7.7.7]
* dnaN (LZI70_06895): DNA polymerase III subunit beta [K02338; EC 2.7.7.7]
* dnaX (LZI70_11405): DNA polymerase III subunit gamma/tau [K02343; EC 2.7.7.7]
* holA (LZI70_03440): DNA polymerase III subunit delta [K02340; EC 2.7.7.7]
* LZI70_12175: DNA polymerase III subunit delta' [K02341; EC 2.7.7.7]
* LZI70_07980: 3'-5' exonuclease [K02342; EC 2.7.7.7]
* dnaQ (LZI70_10700): DNA polymerase III subunit epsilon [K02342; EC 2.7.7.7]
* LZI70_13060: 3'-5' exonuclease [K02342; EC 2.7.7.7]
* LZI70_20410: DNA polymerase III subunit epsilon [K02342; EC 2.7.7.7]
* LZI70_08915: DNA polymerase III subunit chi [K02339; EC 2.7.7.7]
* LZI70_10005: DNA polymerase III subunit psi [K02344; EC 2.7.7.7]
* ligA (LZI70_10890): NAD-dependent DNA ligase LigA [K01972; EC 6.5.1.2]
* LZI70_08285: Dam family site-specific DNA-(adenine-N6)-methyltransferase [K06223; EC 2.1.1.72]

The pathway described above: Mismatch repair - Vibrio pelagius
KEGG pathway vpg03430
Class: Genetic Information Processing > Replication and repair
